Organism: Methylobacterium soli. Proteins placed by automatic annotation (unreviewed entries).

Sub-pathway: 7,8-dihydroneopterin triphosphate from GTP
Step 1 of 1: GTP cyclohydrolase I (EC 3.5.4.16). Genes: folE (F6X53_20335, A0A6L3STV0)
  GTP + H2O = 7,8-dihydroneopterin 3'-triphosphate + formate + H(+) [RHEA:17473]

Pathway: 7,8-dihydroneopterin triphosphate biosynthesis (cofactor biosynthesis) in Methylobacterium soli.
